Organism: Physcomitrium patens
Source: MapMan bin assignment (PLAZA 5.0)

Genes assigned to this bin (6):
Pp3c2_31650, Pp3c1_3760, Pp3c2_31720, Pp3c1_3770, Pp3c1_3700, Pp3c1_3750

MapMan bin: RNA biosynthesis > transcriptional regulation > transcriptional repression > LEUNIG-SEUSS repressor complex > component LUG/LUH
Identifier: 15.5.51.6.1
Parent bin: RNA biosynthesis > transcriptional regulation > transcriptional repression > LEUNIG-SEUSS repressor complex
